Galactose metabolism in Porphyrobacter tepidarius DSM 10594
Subsystem of EMBL GEMs Porphyrobacter tepidarius DSM 10594, a genome-scale metabolic model of Porphyrobacter tepidarius DSM 10594. It holds 4 reactions and 1 gene.
The model file names no subsystems; reactions are grouped by the subsystem or pathway that their identifiers have in BiGG, VMH, KEGG or MetaCyc, so a group may be only a fragment of its pathway.

1. Galactose 1 phosphate uridylyltransferase, EC 2.7.7.64
   Alpha-D-Galactose 1-phosphate + H+ + UTP <=> Diphosphate + UDPgalactose  (cytosol)

2. Raffinose galactohydrolase, EC 3.2.1.22
   H2O + Raffinose => D-Galactose + Sucrose  (cytosol)
   Genes: WP_086618927.1

3. Beta-glucuronidase (tryptophanyl)
   H2O + Tryptophanyl-beta-D-glucuronide => D-Glucuronate + H+ + L-Tryptophan  (cytosol)

4. Glucuronosyltransferase (tryptophanyl)
   L-Tryptophan + UDP-D-glucuronate <=> UDP + Tryptophanyl-beta-D-glucuronide  (cytosol)